EMBL GEMs Alkalilimnicola ehrlichii MLHE 1: Amino acids and related molecules
Organism: Alkalilimnicola ehrlichii MLHE 1
4 reactions and 2 genes.
The model file names no subsystems; reactions are grouped by the subsystem or pathway that their identifiers have in BiGG, VMH, KEGG or MetaCyc, so a group may be only a fragment of its pathway.

reaction | equation | compartment | EC | gene rule | PMID
Histidinol phosphate transaminase | L-Glutamate + 3-(Imidazol-4-yl)-2-oxopropyl phosphate => 2-Oxoglutarate + H+ + L-Histidinol phosphate | cytosol | 2.6.1.9 | WP_011628676.1 | -
O succinylhomoserine lyase  methanethiol | O-Succinyl-L-homoserine + Methanethiol => H+ + L-Methionine + Succinate | cytosol | 4.2.99.9 | - | -
L methionine R oxide  H2O2 | Hydrogen peroxide + L-Methionine => H2O + L methionine R oxide | cytosol | - | WP_083761857.1 | -
L methionine R oxide reductase  trdrd | Reduced thioredoxin + L methionine R oxide => H2O + L-Methionine + Oxidized thioredoxin | cytosol | - | WP_083761857.1 | -